A KEGG organism pathway
Organism: Georgenia wutianyii (Prokaryotes > Bacteria > Actinomycetota > Georgenia)
Projected from a reference pathway through KEGG orthologs, so not all of it need apply to this organism.
Only part of this genome's gene assignments is listed here.

Genes
FE251_12655: NADP-dependent isocitrate dehydrogenase [K00031; EC 1.1.1.42]
FE251_14310: acyl-CoA dehydrogenase [K00232; EC 1.3.3.6]
FE251_08820: FAD-binding oxidoreductase [K00803; EC 2.5.1.26]
FE251_02455: AMP-binding protein [K01897; EC 6.2.1.3]
FE251_04595: long-chain fatty acid--CoA ligase [K01897; EC 6.2.1.3]
FE251_06220: acyl--CoA ligase [K01897; EC 6.2.1.3]
FE251_08855: long-chain fatty acid--CoA ligase [K01897; EC 6.2.1.3]
nudC (FE251_04020): NAD(+) diphosphatase [K03426; EC 3.6.1.22]
FE251_06420: catalase [K03781; EC 1.11.1.6]
FE251_13860: catalase [K03781; EC 1.11.1.6]
FE251_08805: HAD-IB family hydrolase [K13356; EC 1.2.1.84]

The pathway described above: Peroxisome - Georgenia wutianyii
KEGG pathway gez04146
Class: Cellular Processes > Transport and catabolism
